Serine biosynthesis in Sulfurihydrogenibium azorense Az-Fu1

Genome GCF_000021545.1 (Aquificota); 2 of 4 orthologous groups present.

- SerA, Phosphoglycerate dehydrogenase (COG0111; EC 1.1.1.95): SULAZ_RS08320 (WP_012674243.1, 529 aa)
- GlyA, Glycine/serine hydroxymethyltransferase (COG0112; EC 2.1.2.1): SULAZ_RS07230 (WP_012674099.1, 423 aa)
Not found in this genome: SerC (COG1932), SerB (COG0560)
